Phosphatidylserine biosynthesis in Amphibalanus amphitrite

Class: Phospholipid metabolism. Proteins placed by automatic annotation (unreviewed entries).

Member: L-serine-phosphatidylethanolamine phosphatidyltransferase (EC 2.7.8.29). Genes: ptdss1_2 (FJT64_024991, A0A6A4WGR9), ptdss1_1 (FJT64_023954, A0A6A4WQ95)
  a 1,2-diacyl-sn-glycero-3-phosphoethanolamine + L-serine = a 1,2-diacyl-sn-glycero-3-phospho-L-serine + ethanolamine [RHEA:27606]
